Organism: Mesoplasma florum W37, genome GCF_000479355.1 (Mycoplasmota); 22 of 26 orthologous groups of one pathway present.

- AlaS, Alanyl-tRNA synthetase (COG0013; EC 6.1.1.7): MFLW37_RS03435 (WP_023026168.1, 892 aa)
- AsnS, Aspartyl/asparaginyl-tRNA synthetase (COG0017; EC 6.1.1.22): MFLW37_RS02645 (WP_023025953.1, 454 aa)
- ArgS, Arginyl-tRNA synthetase (COG0018; EC 6.1.1.19): MFLW37_RS03145 (WP_023026085.1, 553 aa)
- AspS, Aspartyl-tRNA synthetase (COG0173; EC 6.1.1.12): MFLW37_RS01990 (WP_023025779.1, 577 aa)
- CysS, Cysteinyl-tRNA synthetase (COG0215; EC 6.1.1.16): MFLW37_RS00465 (WP_023025421.1, 441 aa)
- GatA, Asp-tRNAAsn/Glu-tRNAGln amidotransferase A subunit or related amidase (COG0154; EC 6.3.5.7): MFLW37_RS00840 (WP_023025500.1, 482 aa)
- GatB, Asp-tRNAAsn/Glu-tRNAGln amidotransferase B subunit (COG0064): MFLW37_RS00845 (WP_023025502.1, 479 aa)
- GatC, Asp-tRNAAsn/Glu-tRNAGln amidotransferase C subunit (COG0721): MFLW37_RS00835 (WP_023025498.1, 95 aa)
- GRS1, Glycyl-tRNA synthetase (COG0423; EC 6.1.1.14): MFLW37_RS01435 (WP_023025635.1, 451 aa)
- HisS, Histidyl-tRNA synthetase (COG0124; EC 6.1.1.21): MFLW37_RS01995 (WP_023025781.1, 415 aa)
- IleS, Isoleucyl-tRNA synthetase (COG0060; EC 6.1.1.5): MFLW37_RS02140 (WP_023025817.1, 908 aa)
- LeuS, Leucyl-tRNA synthetase (COG0495; EC 6.1.1.4): MFLW37_RS02685 (WP_023025959.1, 801 aa)
- LysU, Lysyl-tRNA synthetase (class II) (COG1190; EC 6.1.1.6): MFLW37_RS00135 (WP_023025308.1, 499 aa)
- MetG, Methionyl-tRNA synthetase (COG0143; EC 6.1.1.10): MFLW37_RS00190 (WP_023025331.1, 509 aa)
- PheS, Phenylalanyl-tRNA synthetase alpha subunit (COG0016; EC 6.1.1.20): MFLW37_RS02190 (WP_023025824.1, 350 aa)
- PheT, Phenylalanyl-tRNA synthetase beta subunit (COG0072; EC 6.1.1.20): MFLW37_RS02185 (WP_023025823.1, 793 aa)
- ProS, Prolyl-tRNA synthetase (COG0442; EC 6.1.1.15): MFLW37_RS02620 (WP_023025952.1, 473 aa)
- SerS, Seryl-tRNA synthetase (COG0172; EC 6.1.1.11): MFLW37_RS00095 (WP_023025291.1, 422 aa)
- TrpS, Tryptophanyl-tRNA synthetase (COG0180; EC 6.1.1.2): MFLW37_RS01035 (WP_023025523.1, 336 aa)
- TyrS, Tyrosyl-tRNA synthetase (COG0162; EC 6.1.1.1): MFLW37_RS03310 (WP_023026137.1, 413 aa)
- ThrS, Threonyl-tRNA synthetase (COG0441; EC 6.1.1.3): MFLW37_RS00960 (WP_023025514.1, 644 aa)
- ValS, Valyl-tRNA synthetase (COG0525; EC 6.1.1.9): MFLW37_RS01935 (WP_023025767.1, 873 aa)
Not found in this genome: GlyS (COG0751), GlyQ (COG0752), LysS (COG1384), SepRS (COG2024)

Pathway or system: Aminoacyl-tRNA synthetases.
